Organism: Dorcoceras hygrometricum
Source: PlantRegMap
Method: promoter motif matches that lie in conserved elements or pass the FunTFBS conservation filter

Targets with a functional binding site (FunTFBS) (8):
F511_07898, F511_12135, F511_14426, F511_16472, F511_17143, F511_23713, F511_31836, F511_40457

Targets with a motif in a conserved element (112):
F511_00354, F511_00636, F511_00664, F511_00665, F511_00811, F511_00944, F511_01470, F511_01603, F511_01623, F511_01752, F511_01990, F511_03092, F511_03171, F511_03389, F511_03653, F511_03851, F511_04046, F511_04084, F511_04412, F511_04649, F511_05110, F511_05194, F511_05252, F511_05795, F511_06029,
F511_07689, F511_07836, F511_08571, F511_08696, F511_08940, F511_10022, F511_10103, F511_10232, F511_10645, F511_10655, F511_10656, F511_10756, F511_10988, F511_11036, F511_11135, F511_11391, F511_13503, F511_13940, F511_14021, F511_14123, F511_14265, F511_14373, F511_14473, F511_14506, F511_15348,
F511_15682, F511_15895, F511_16377, F511_16849, F511_17055, F511_17669, F511_17962, F511_18335, F511_18354, F511_18668, F511_19346, F511_19454, F511_20325, F511_20326, F511_20422, F511_20538, F511_21429, F511_22040, F511_22907, F511_23235, F511_24016, F511_24513, F511_24516, F511_25508, F511_25622,
F511_25932, F511_25959, F511_26365, F511_26878, F511_27102, F511_27623, F511_28190, F511_29421, F511_29422, F511_29462, F511_29895, F511_30103, F511_30421, F511_30460, F511_30945, F511_31891, F511_31945, F511_32924, F511_33334, F511_33728, F511_34227, F511_34307, F511_34513, F511_35148, F511_35202,
F511_35316, F511_35705, F511_36562, F511_36993, F511_37146, F511_37630, F511_38063, F511_39881, F511_40683, F511_41054, F511_42054, F511_42335

Regulon: F511_22039 targets
